Organism: Mesoflavibacter profundi YC1039, genome GCF_014764305.1 (Bacteroidota); 7 of 8 orthologous groups of one pathway present.

- CysN, Sulfate adenylyltransferase large subunit (COG2895; EC 2.7.7.4): IFB02_RS05505 (WP_106688061.1, 417 aa)
  sulfate + ATP + H(+) = adenosine 5'-phosphosulfate + diphosphate
- CysC, Adenylylsulfate kinase (COG0529; EC 2.7.1.25): IFB02_RS05515 (WP_223878886.1, 200 aa)
  adenosine 5'-phosphosulfate + ATP = 3'-phosphoadenylyl sulfate + ADP + H(+)
- CysH, Phosphoadenylyl sulfate (PAPS) reductase (COG0175; EC 1.8.4.8): IFB02_RS03105 (WP_106686971.1, 208 aa), IFB02_RS05510 (WP_106688062.1, 301 aa), IFB02_RS09475 (WP_106687138.1, 233 aa)
  [thioredoxin]-disulfide + sulfite + adenosine 3',5'-bisphosphate + 2 H(+) = [thioredoxin]-dithiol + 3'-phosphoadenylyl sulfate
- CysJ, Sulfite reductase alpha subunit (flavoprotein) (COG0369; EC 1.8.1.2): IFB02_RS06330 (WP_106687560.1, 729 aa)
  hydrogen sulfide + 3 NADP(+) + 3 H2O = sulfite + 3 NADPH + 4 H(+)
- CysI, Sulfite reductase beta subunit (hemoprotein) (COG0155; EC 1.8.1.2): IFB02_RS03100 (WP_191073038.1, 698 aa)
  hydrogen sulfide + 3 NADP(+) + 3 H2O = sulfite + 3 NADPH + 4 H(+)
- CysE, Serine acetyltransferase (COG1045; EC 2.3.1.30): IFB02_RS03080 (WP_191073034.1, 243 aa), IFB02_RS10180 (WP_106687265.1, 183 aa)
  L-serine + acetyl-CoA = O-acetyl-L-serine + CoA
- CysK, Cysteine synthase (COG0031; EC 2.5.1.47): IFB02_RS01445 (WP_106688293.1, 326 aa), IFB02_RS03075 (WP_191073033.1, 296 aa), IFB02_RS13035 (WP_191072849.1, 346 aa)
  O-acetyl-L-serine + hydrogen sulfide = L-cysteine + acetate
Not found in this genome: MET3 (COG2046)

Pathway or system: Cysteine biosynthesis.
